Pyridoxine 5'-phosphate biosynthesis in Scandinavium goeteborgense

Class: Cofactor biosynthesis. Proteins placed by automatic annotation (unreviewed entries).

Sub-pathway: pyridoxine 5'-phosphate from D-erythrose 4-phosphate
Step 1 of 5: erythrose-4-phosphate dehydrogenase (EC 1.2.1.72). Genes: epd (EC847_105304, A0A4R6EIZ8)
  D-erythrose 4-phosphate + NAD(+) + H2O = 4-phospho-D-erythronate + NADH + 2 H(+) [RHEA:12056]
Step 2 of 5: 4-phosphoerythronate dehydrogenase (EC 1.1.1.290). Genes: pdxB (EC847_102202, A0A4R6EPG2)
  4-phospho-D-erythronate + NAD(+) = (R)-3-hydroxy-2-oxo-4-phosphooxybutanoate + NADH + H(+) [RHEA:18829]
Step 3 of 5: phosphoserine transaminase (EC 2.6.1.52). Genes: serC (EC847_101607, A0A4R6EXZ1)
  4-(phosphooxy)-L-threonine + 2-oxoglutarate = (R)-3-hydroxy-2-oxo-4-phosphooxybutanoate + L-glutamate [RHEA:16573]
  O-phospho-L-serine + 2-oxoglutarate = 3-phosphooxypyruvate + L-glutamate [RHEA:14329]
Step 4 of 5: 4-hydroxythreonine-4-phosphate dehydrogenase (EC 1.1.1.262). Genes: pdxA (EC847_104182, A0A4R6EL88)
  4-(phosphooxy)-L-threonine + NAD(+) = 3-amino-2-oxopropyl phosphate + CO2 + NADH [RHEA:32275]
Step 5 of 5: pyridoxine 5'-phosphate synthase (EC 2.6.99.2). Genes: pdxJ (EC847_102440, A0A4R6ENR2)
  3-amino-2-oxopropyl phosphate + 1-deoxy-D-xylulose 5-phosphate = pyridoxine 5'-phosphate + phosphate + 2 H2O + H(+) [RHEA:15265]
